A KEGG organism pathway
Organism: Pectobacterium carotovorum subsp. carotovorum PCC21 (Prokaryotes > Bacteria > Enterobacteria > Pectobacterium)
Projected from a reference pathway through KEGG orthologs, so not all of it need apply to this organism.

[Reactions]
* 3-Oxo-OPC8-CoA => OPC6-CoA. OPC6-CoA + Acetyl-CoA <=> CoA + 3-Oxo-OPC8-CoA (R07891, EC 2.3.1.16). Catalysed by acetyl-CoA acyltransferase: PCC21_028910, PCC21_001930.
* 3-Oxo-OPC6-CoA => OPC4-CoA. OPC4-CoA + Acetyl-CoA <=> CoA + 3-Oxo-OPC6-CoA (R07895, EC 2.3.1.16). Catalysed by acetyl-CoA acyltransferase: PCC21_028910, PCC21_001930.
* 3-Oxo-OPC4-CoA => (+)-7-Isojasmonic acid CoA. (+)-7-Isojasmonic acid CoA + Acetyl-CoA <=> CoA + 3-Oxo-OPC4-CoA (R07899, EC 2.3.1.16). Catalysed by acetyl-CoA acyltransferase: PCC21_028910, PCC21_001930.
* Phosphatidylcholine => (9Z,12Z,15Z)-Octadecatrienoic acid. Phosphatidylcholine + H2O <=> 1-Acyl-sn-glycero-3-phosphocholine + (9Z,12Z,15Z)-Octadecatrienoic acid (R07859, EC 3.1.1.4). Catalysed by phospholipase A1/A2: PCC21_039510.
* Phosphatidylcholine => (9Z,12Z,15Z)-Octadecatrienoic acid. Phosphatidylcholine + H2O <=> 2-Acyl-sn-glycero-3-phosphocholine + (9Z,12Z,15Z)-Octadecatrienoic acid (R07860, EC 3.1.1.32). Catalysed by phospholipase A1/A2: PCC21_039510.

The pathway described above: alpha-Linolenic acid metabolism - Pectobacterium carotovorum subsp. carotovorum PCC21
KEGG pathway pcc00592
Class: Metabolism > Lipid metabolism
